MapMan bin: Nucleotide metabolism > purines > GMP biosynthesis > AMP deaminase activities > membrane-associated AMP deaminase (FAC1)
Species: Ceratophyllum demersum
Database: MapMan bin assignment (PLAZA 5.0)
Identifier: 6.1.2.1.1
Parent bin: Nucleotide metabolism > purines > GMP biosynthesis > AMP deaminase activities

Genes assigned to this bin (2):
- CDE08G1256
- CDE12G0667
